Organism: Phascolarctos cinereus. Proteins placed by automatic annotation (unreviewed entries).

Sub-pathway: malonyl-CoA from acetyl-CoA
Step 1 of 1: acetyl-CoA carboxylase (EC 6.4.1.2). Genes: ACACA (A0A6P5KP12), ACACB (A0A6P5LYU4)
  hydrogencarbonate + acetyl-CoA + ATP = malonyl-CoA + ADP + phosphate + H(+) [RHEA:11308]

Pathway: malonyl-CoA biosynthesis (lipid metabolism) in Phascolarctos cinereus.
